# TUBGCP2
Organism: Homo sapiens

Predicted complexes listed under this subunit:
MZT2B, TUBGCP2 [hu.MAP2]